Purine biosynthesis in Actinacidiphila bryophytorum DS3

Genome GCF_024927965.1 (Actinomycetota); 18 of 20 orthologous groups present.

- PurF, Glutamine phosphoribosylpyrophosphate amidotransferase (COG0034; EC 2.4.2.14): NYE86_RS01985 (WP_259437196.1, 505 aa)
- PurD, Phosphoribosylamine-glycine ligase (COG0151; EC 6.3.4.13): NYE86_RS01805 (WP_259437168.1, 417 aa)
- PurN, Folate-dependent phosphoribosylglycinamide formyltransferase (COG0299; EC 2.1.2.2): NYE86_RS30885 (WP_259441845.1, 212 aa)
- PurU, Formyltetrahydrofolate hydrolase (COG0788; EC 3.5.1.10): NYE86_RS04020 (WP_259437532.1, 292 aa)
- PurL1, Phosphoribosylformylglycinamidine (FGAM) synthase, synthetase domain (COG0046; EC 6.3.5.3): NYE86_RS01850 (WP_259437173.1, 749 aa)
- PurL2, Phosphoribosylformylglycinamidine (FGAM) synthase, glutamine amidotransferase domain (COG0047; EC 6.3.5.3): NYE86_RS01845 (WP_259437172.1, 226 aa)
- PurS, Phosphoribosylformylglycinamidine (FGAM) synthase, PurS subunit (COG1828; EC 6.3.5.3): NYE86_RS01840 (WP_031516589.1, 81 aa)
- PurM, Phosphoribosylaminoimidazole (AIR) synthetase (COG0150; EC 6.3.3.1): NYE86_RS01990 (WP_259437197.1, 358 aa)
- PurK, Phosphoribosylaminoimidazole carboxylase (NCAIR synthetase) (COG0026; EC 6.3.4.18): NYE86_RS04990 (WP_259442697.1, 372 aa)
- PurE, Phosphoribosylcarboxyaminoimidazole (NCAIR) mutase (COG0041; EC 5.4.99.18): NYE86_RS04995 (WP_259437680.1, 180 aa)
- PurC, Phosphoribosylaminoimidazole-succinocarboxamide (SAICAR) synthase (COG0152; EC 6.3.2.6): NYE86_RS01820 (WP_259437171.1, 300 aa)
- PurB, Adenylosuccinate lyase (COG0015; EC 4.3.2.2): NYE86_RS02790 (WP_259437328.1, 459 aa), NYE86_RS16095 (WP_259439421.1, 477 aa)
- PurH, Phosphoribosylaminoimidazolecarboxamide formyltransferase (AICAR transformylase) (COG0138; EC 2.1.2.3): NYE86_RS24010 (WP_259440780.1, 385 aa), NYE86_RS30880 (WP_259441844.1, 523 aa)
- PurO, Archaeal IMP cyclohydrolase (COG3363; EC 3.5.4.10): NYE86_RS01910 (WP_259437183.1, 231 aa)
- PurA, Adenylosuccinate synthase (COG0104; EC 6.3.4.4): NYE86_RS01770 (WP_259437161.1, 427 aa), NYE86_RS14500 (WP_259439153.1, 305 aa)
- GuaB, IMP dehydrogenase/GMP reductase (COG0516; EC 1.1.1.205): NYE86_RS12505 (WP_259438849.1, 482 aa), NYE86_RS31090 (WP_259441876.1, 373 aa), NYE86_RS31095 (WP_259441877.1, 499 aa)
- GuaA1, GMP synthase, glutamine amidotransferase domain (COG0518; EC 6.3.5.2): NYE86_RS18860 (WP_259439887.1, 236 aa), NYE86_RS31040 (WP_259441868.1, 534 aa)
- GuaA2, GMP synthase, PP-ATPase domain/subunit (COG0519; EC 6.3.5.2): NYE86_RS31040 (WP_259441868.1, 534 aa)
Not found in this genome: PurT (COG0027), PurP (COG1759)
